Fatty acid biosynthesis in Actinocatenispora rupis

Class: Lipid metabolism. Proteins placed by automatic annotation (unreviewed entries).

Member: beta-ketoacyl-[acyl-carrier-protein] synthase III (EC 2.3.1.180). Genes: fabH4 (Aru02nite_21850, A0A8J3J455)
  malonyl-[ACP] + acetyl-CoA + H(+) = 3-oxobutanoyl-[ACP] + CO2 + CoA [RHEA:12080]
Member: beta-ketoacyl-[acyl-carrier-protein] synthase I (EC 2.3.1.41); beta-ketoacyl-[acyl-carrier-protein] synthase II (EC 2.3.1.179). Genes: fabF (Aru02nite_21870, A0A8J3JAN0)
  a fatty acyl-[ACP] + malonyl-[ACP] + H(+) = a 3-oxoacyl-[ACP] + holo-[ACP] + CO2 [RHEA:22836]
  (9Z)-hexadecenoyl-[ACP] + malonyl-[ACP] + H(+) = 3-oxo-(11Z)-octadecenoyl-[ACP] + holo-[ACP] + CO2 [RHEA:55040]
Other members. Genes: acpP (Aru02nite_21860, A0A8J3J3J1)
